One subsystem of EMBL GEMs Hyphomicrobium sulfonivorans WDL6, a genome-scale metabolic model of Hyphomicrobium sulfonivorans WDL6: 21 reactions and 21 genes.
The model file names no subsystems; reactions are grouped by the subsystem or pathway that their identifiers have in BiGG, VMH, KEGG or MetaCyc, so a group may be only a fragment of its pathway.

reaction | equation | compartment | EC | gene rule | PMID
3-deoxy-D-arabino-heptulosonate 7-phosphate synthetase | D-Erythrose 4-phosphate + H2O + Phosphoenolpyruvate → 2-Dehydro-3-deoxy-D-arabino-heptonate 7-phosphate + Phosphate | cytosol | 2.5.1.54 | WP_068462529.1 | -
3-dehydroquinate synthase | 2-Dehydro-3-deoxy-D-arabino-heptonate 7-phosphate → 3-Dehydroquinate + Phosphate | cytosol | 4.2.3.4 | WP_068462778.1 | -
3-dehydroquinate dehydratase, irreversible | 3-Dehydroquinate → 3-Dehydroshikimate + H2O | cytosol | 4.2.1.10 | WP_068460069.1 or WP_068463162.1 | -
Shikimate dehydrogenase | 3-Dehydroshikimate + H+ + NADPH ⇌ NADP+ + Shikimate | cytosol | 1.1.1.282 | WP_068463024.1 | -
Shikimate kinase | ATP + Shikimate → ADP + H+ + Shikimate 5-phosphate | cytosol | 2.7.1.71 | WP_068463045.1 | -
3-phosphoshikimate 1-carboxyvinyltransferase | Phosphoenolpyruvate + Shikimate 5-phosphate ⇌ 5-O-(1-Carboxyvinyl)-3-phosphoshikimate + Phosphate | cytosol | 2.5.1.19 | WP_068460679.1 | -
Chorismate synthase | 5-O-(1-Carboxyvinyl)-3-phosphoshikimate → Chorismate + Phosphate | cytosol | 4.2.3.5 | WP_068464007.1 | -
Anthranilate synthase | Chorismate + L-Glutamine → Anthranilate + L-Glutamate + H+ + Pyruvate | cytosol | 4.1.3.27 | WP_068461607.1 or (WP_068461603.1 and WP_068461607.1) | -
Anthranilate phosphoribosyltransferase | Anthranilate + 5-Phospho-alpha-D-ribose 1-diphosphate → Diphosphate + N-(5-Phospho-D-ribosyl)anthranilate | cytosol | 2.4.2.18 | WP_068461607.1 or WP_068461609.1 | -
Phosphoribosylanthranilate isomerase (irreversible) | N-(5-Phospho-D-ribosyl)anthranilate → 1-(2-Carboxyphenylamino)-1-deoxy-D-ribulose 5-phosphate | cytosol | 5.3.1.24 | WP_068460671.1 | -
Indole-3-glycerol-phosphate synthase | 1-(2-Carboxyphenylamino)-1-deoxy-D-ribulose 5-phosphate + H+ → C'-(3-Indolyl)-glycerol 3-phosphate + CO2 + H2O | cytosol | 4.1.1.48 | WP_068461613.1 | -
Tryptophan synthase (indoleglycerol phosphate) | C'-(3-Indolyl)-glycerol 3-phosphate + L-Serine → Glyceraldehyde 3-phosphate + H2O + L-Tryptophan | cytosol | 4.2.1.20 | WP_068460667.1 and WP_068460669.1 | -
Tryptophanase (L-tryptophan) | H2O + L-Tryptophan ⇌ Indole + Ammonium + Pyruvate | cytosol | 4.1.99.1 | - | -
Tryptophan synthase (indole) | Indole + L-Serine → H2O + L-Tryptophan | cytosol | 4.2.1.20 | WP_068460669.1 | -
Tryptophan synthase (indoleglycerol phosphate) | C'-(3-Indolyl)-glycerol 3-phosphate → Glyceraldehyde 3-phosphate + Indole | cytosol | 4.2.1.20 | WP_068460667.1 | -
Phenylalanine transaminase | 2-Oxoglutarate + L-Phenylalanine ⇌ L-Glutamate + Phenylpyruvate | cytosol | 2.6.1.9 | WP_068461763.1 or WP_068464880.1 or WP_068465118.1 | -
Tyrosine transaminase | 2-Oxoglutarate + L-Tyrosine ⇌ 3-(4-Hydroxyphenyl)pyruvate + L-Glutamate | cytosol | 2.6.1.1, 2.6.1.5, 2.6.1.57 | WP_068461763.1 or WP_068464880.1 | -
Indolepyruvate ferredoxin oxidoreductase (phenylpyvurate) | CoA + Phenylpyruvate + Ferredoxin (oxidized form 4:2) ⇌ CO2 + H+ + Phenylacetyl-CoA + Ferredoxin (reduced form 4:2) | cytosol | - | - | -
Chorismate mutase | Chorismate → Prephenate | cytosol | 5.4.99.5 | WP_068460251.1 | -
Prephenate dehydrogenase | NAD+ + Prephenate → 3-(4-Hydroxyphenyl)pyruvate + CO2 + NADH | cytosol | 1.3.1.12 | WP_068460251.1 or WP_068460679.1 or WP_083509879.1 | -
Prephenate dehydratase | H+ + Prephenate → CO2 + H2O + Phenylpyruvate | cytosol | 4.2.1.91 | WP_083509499.1 | -

Subsystem: Tyrosine, Tryptophan, and Phenylalanine Metabolism